# Arginine and proline metabolism - Brevibacillus aydinogluensis
KEGG pathway bayd00330
Organism: Brevibacillus aydinogluensis (Prokaryotes > Bacteria > Bacilli > Brevibacillus)
The steps and any description are KEGG's general ones. This genome's genes are matched to them by orthology.
Only part of this genome's gene assignments is listed here.
Class: Metabolism > Amino acid metabolism

Polyamine biosynthesis, arginine => agmatine => putrescine => spermidine (module M00133, complete in this genome)
Step 1: L-Arginine => Agmatine. L-Arginine <=> Agmatine + CO2 (R00566, EC 4.1.1.19). Catalysed by arginine decarboxylase: BSPP4475_06315.
Step 2: Agmatine => Putrescine. Agmatine + H2O <=> Putrescine + Urea (R01157, EC 3.5.3.11). Catalysed by agmatinase: speB (BSPP4475_00855), speB (BSPP4475_17580).
Step 3: New starting compound: S-Adenosyl-L-methionine => S-Adenosylmethioninamine. S-Adenosyl-L-methionine + H+ <=> S-Adenosylmethioninamine + CO2 (R00178, EC 4.1.1.50). Catalysed by S-adenosylmethionine decarboxylase: speD (BSPP4475_06350).
Step 4: S-Adenosylmethioninamine + Putrescine => Spermidine. S-Adenosylmethioninamine + Putrescine <=> 5'-Methylthioadenosine + Spermidine (R01920, EC 2.5.1.16). Catalysed by spermidine synthase: speE (BSPP4475_00850), speE (BSPP4475_17160).

Proline metabolism (module M00972, complete in this genome)
Step 1: L-Ornithine <=> L-Glutamate 5-semialdehyde. L-Ornithine + 2-Oxoglutarate <=> L-Glutamate 5-semialdehyde + L-Glutamate (R00667, EC 2.6.1.13). Catalysed by ornithine--oxo-acid transaminase: rocD (BSPP4475_12080).
Step 2: L-Glutamate 5-semialdehyde <=> (S)-1-Pyrroline-5-carboxylate. L-Glutamate 5-semialdehyde <=> (S)-1-Pyrroline-5-carboxylate + H2O (R03314). Non-enzymatic.
Step 3: (S)-1-Pyrroline-5-carboxylate <=> L-Proline. L-Proline + NAD+ <=> (S)-1-Pyrroline-5-carboxylate + NADH + H+ (R01248, EC 1.5.1.2). Catalysed by pyrroline-5-carboxylate reductase: proC (BSPP4475_03310). Alternatively: L-Proline + NADP+ <=> (S)-1-Pyrroline-5-carboxylate + NADPH + H+ (R01251, EC 1.5.1.2). Catalysed by pyrroline-5-carboxylate reductase: proC.
Step 4: L-Proline => (S)-1-Pyrroline-5-carboxylate. L-Proline + Quinone <=> (S)-1-Pyrroline-5-carboxylate + Hydroquinone (R01253, EC 1.5.5.2). Catalysed by proline dehydrogenase: BSPP4475_17195.

Proline biosynthesis, glutamate => proline (module M00015, complete in this genome)
Step 1: L-Glutamate => L-Glutamyl 5-phosphate. ATP + L-Glutamate <=> ADP + L-Glutamyl 5-phosphate (R00239, EC 2.7.2.11). Catalysed by glutamate 5-kinase: BSPP4475_03320.
Step 2: L-Glutamyl 5-phosphate => L-Glutamate 5-semialdehyde. L-Glutamate 5-semialdehyde + Orthophosphate + NADP+ <=> L-Glutamyl 5-phosphate + NADPH + H+ (R03313, EC 1.2.1.41). Catalysed by glutamate-5-semialdehyde dehydrogenase: BSPP4475_03315.
Step 3: L-Glutamate 5-semialdehyde <=> (S)-1-Pyrroline-5-carboxylate. L-Glutamate 5-semialdehyde <=> (S)-1-Pyrroline-5-carboxylate + H2O (R03314). Non-enzymatic.
Step 4: (S)-1-Pyrroline-5-carboxylate <=> L-Proline. Reaction R01251 (proC), as in step 3 of module M00972.

Further reactions
  L-Glutamate 5-semialdehyde => L-Glutamate. L-Glutamate 5-semialdehyde + NADP+ + H2O <=> L-Glutamate + NADPH + H+ (R13148, EC 1.2.1.88). Catalysed by 1-pyrroline-5-carboxylate dehydrogenase: pruA (BSPP4475_17830).
  L-Arginine => L-Ornithine. L-Arginine + H2O <=> L-Ornithine + Urea (R00551, EC 3.5.3.1). Catalysed by arginase: BSPP4475_19100, rocF (BSPP4475_19345).
  L-Glutamate 5-semialdehyde => L-Glutamate. L-Glutamate 5-semialdehyde + NAD+ + H2O <=> L-Glutamate + NADH + H+ (R00245, EC 1.2.1.88). Catalysed by 1-pyrroline-5-carboxylate dehydrogenase: pruA.
  (S)-1-Pyrroline-5-carboxylate => L-Glutamate. (S)-1-Pyrroline-5-carboxylate + NAD+ + 2 H2O <=> L-Glutamate + NADH + H+ (R00707, EC 1.2.1.88). Catalysed by 1-pyrroline-5-carboxylate dehydrogenase: pruA.
  L-Proline => Hydroxyproline. L-Proline + 2-Oxoglutarate + Oxygen <=> Hydroxyproline + Succinate + CO2 (R01252, EC 1.14.11.2). Catalysed by prolyl 4-hydroxylase: BSPP4475_17745.
  L-1-Pyrroline-3-hydroxy-5-carboxylate => Hydroxyproline. Hydroxyproline + NAD+ <=> L-1-Pyrroline-3-hydroxy-5-carboxylate + NADH + H+ (R03291, EC 1.5.1.2). Catalysed by pyrroline-5-carboxylate reductase: proC.
  L-1-Pyrroline-3-hydroxy-5-carboxylate => Hydroxyproline. Hydroxyproline + NADP+ <=> L-1-Pyrroline-3-hydroxy-5-carboxylate + NADPH + H+ (R03293, EC 1.5.1.2). Catalysed by pyrroline-5-carboxylate reductase: proC.
  L-4-Hydroxyglutamate semialdehyde => L-erythro-4-Hydroxyglutamate. L-erythro-4-Hydroxyglutamate + NADH + H+ <=> L-4-Hydroxyglutamate semialdehyde + NAD+ + H2O (R05051, EC 1.2.1.88). Catalysed by 1-pyrroline-5-carboxylate dehydrogenase: pruA.
  L-erythro-4-Hydroxyglutamate => (4R)-4-Hydroxy-2-oxoglutarate. D-Aspartate + (4R)-4-Hydroxy-2-oxoglutarate <=> Oxaloacetate + L-erythro-4-Hydroxyglutamate (R05053, EC 2.6.1.21). Catalysed by D-alanine transaminase: dat (BSPP4475_11840).
  L-1-Pyrroline-3-hydroxy-5-carboxylate => L-erythro-4-Hydroxyglutamate. L-1-Pyrroline-3-hydroxy-5-carboxylate + NAD+ + 2 H2O <=> L-erythro-4-Hydroxyglutamate + NADH + H+ (R04444, EC 1.2.1.88). Catalysed by 1-pyrroline-5-carboxylate dehydrogenase: pruA.
  L-1-Pyrroline-3-hydroxy-5-carboxylate => L-erythro-4-Hydroxyglutamate. L-1-Pyrroline-3-hydroxy-5-carboxylate + NADP+ + 2 H2O <=> L-erythro-4-Hydroxyglutamate + NADPH + H+ (R04445, EC 1.2.1.88). Catalysed by 1-pyrroline-5-carboxylate dehydrogenase: pruA.

Modules complete in this genome
  Polyamine biosynthesis, arginine => agmatine => putrescine => spermidine (M00133)
  Proline biosynthesis, glutamate => proline (M00015)
  Proline degradation, proline => glutamate (M00970)
  Proline metabolism (M00972)
